A KEGG organism pathway
Organism: Anoxybacillus gonensis (Prokaryotes > Bacteria > Bacilli > Anoxybacillus)
The steps and any description are KEGG's general ones. This genome's genes are matched to them by orthology.
Only part of this genome's gene assignments is listed here.

Reactions
* Propanoyl-CoA <=> Propenoyl-CoA. Electron-transferring flavoprotein + Propanoyl-CoA <=> Reduced electron-transferring flavoprotein + Propenoyl-CoA (R04432, EC 1.3.8.1). Catalysed by butyryl-CoA dehydrogenase: AFK25_14005.
* beta-Alanine <=> 3-Oxopropanoate. beta-Alanine + 2-Oxoglutarate <=> 3-Oxopropanoate + L-Glutamate (R00908, EC 2.6.1.19). Catalysed by 4-aminobutyrate aminotransferase / (S)-3-amino-2-methylpropionate transaminase / 5-aminovalerate transaminase: AFK25_08300.
* beta-Alanine => Pantothenate. ATP + (R)-Pantoate + beta-Alanine <=> AMP + Diphosphate + Pantothenate (R02473, EC 6.3.2.1). Catalysed by pantoate--beta-alanine ligase: AFK25_08775.
* L-Aspartate => beta-Alanine. L-Aspartate <=> beta-Alanine + CO2 (R00489, EC 4.1.1.11). Catalysed by aspartate 1-decarboxylase: AFK25_08770.
* 3-Aminopropanal => beta-Alanine. 3-Aminopropanal + NAD+ + H2O <=> beta-Alanine + NADH + H+ (R00904, EC 1.2.1.3). Catalysed by aldehyde dehydrogenase (NAD+): AFK25_01430.
* 4-Aminobutyraldehyde => 4-Aminobutanoate. 4-Aminobutyraldehyde + NAD+ + H2O <=> 4-Aminobutanoate + NADH + H+ (R02549, EC 1.2.1.3). Catalysed by aldehyde dehydrogenase (NAD+): AFK25_01430.

The pathway described above: beta-Alanine metabolism - Anoxybacillus gonensis
KEGG pathway agn00410
Class: Metabolism > Metabolism of other amino acids
